L-threonine biosynthesis in Phytophthora megakarya

Class: Amino-acid biosynthesis. Proteins placed by automatic annotation (unreviewed entries).

Sub-pathway: L-threonine from L-aspartate
Step 1 of 5: aspartate kinase (EC 2.7.2.4). Genes: PHMEG_00021896 (A0A225VM22), PHMEG_00016915 (A0A225W069)
  L-aspartate + ATP = 4-phospho-L-aspartate + ADP [RHEA:23776]
Step 1 of 5: aspartate kinase (EC 2.7.2.4); homoserine dehydrogenase (EC 1.1.1.3). Genes: PHMEG_0002853 (A0A225WZE8)
  L-aspartate + ATP = 4-phospho-L-aspartate + ADP [RHEA:23776]
  L-homoserine + NADP(+) = L-aspartate 4-semialdehyde + NADPH + H(+) [RHEA:15761]
Step 2 of 5: aspartate-semialdehyde dehydrogenase (EC 1.2.1.11). Genes: PHMEG_00018896 (A0A225VSM6)
  L-aspartate 4-semialdehyde + phosphate + NADP(+) = 4-phospho-L-aspartate + NADPH + H(+) [RHEA:24284]
Step 3 of 5: homoserine dehydrogenase (EC 1.1.1.3). Genes: PHMEG_00028964 (A0A225V6A5)
  L-homoserine + NADP(+) = L-aspartate 4-semialdehyde + NADPH + H(+) [RHEA:15761]
